Pyrimidine metabolism - Thermospira aquatica
KEGG pathway taqu00240
Organism: Thermospira aquatica (Prokaryotes > Bacteria > Spirochaetota > Thermospira)
Genes are placed on KEGG's reference pathway by orthology. The organism may not use every step.
Only part of this genome's gene assignments is listed here.
Class: Metabolism > Nucleotide metabolism

## Pyrimidine ribonucleotide biosynthesis, UMP => UDP/UTP,CDP/CTP (module M00052, complete in this genome)
1. UMP <=> UDP. ATP + UMP <=> ADP + UDP (R00158, EC 2.7.4.22). Catalysed by uridylate kinase: KDW03_12090.
2. UDP <=> UTP. ATP + UDP <=> ADP + UTP (R00156, EC 2.7.4.6). Catalysed by nucleoside-diphosphate kinase: ndk (KDW03_09915).
3. UTP => CTP. ATP + UTP + Ammonia <=> ADP + Orthophosphate + CTP (R00571, EC 6.3.4.2). Catalysed by CTP synthase: KDW03_07175. Alternatively: ATP + UTP + L-Glutamine + H2O <=> ADP + Orthophosphate + CTP + L-Glutamate (R00573, EC 6.3.4.2). Catalysed by CTP synthase: KDW03_07175.
4. CTP <=> CDP. ATP + CDP <=> ADP + CTP (R00570, EC 2.7.4.6). Catalysed by nucleoside-diphosphate kinase: ndk.

## De novo pyrimidine biosynthesis, glutamine (+ PRPP) => UMP (module M00051, partly present)
1. L-Glutamine => Carbamoyl phosphate. 2 ATP + L-Glutamine + HCO3- + H2O <=> 2 ADP + Orthophosphate + L-Glutamate + Carbamoyl phosphate (R00575, EC 6.3.5.5). Catalysed by carbamoyl-phosphate synthase large subunit: carB (KDW03_08305); carbamoyl-phosphate synthase small subunit: carA (KDW03_10755).
2. Carbamoyl phosphate => N-Carbamoyl-L-aspartate. Carbamoyl phosphate + L-Aspartate <=> Orthophosphate + N-Carbamoyl-L-aspartate (R01397, EC 2.1.3.2). Catalysed by aspartate carbamoyltransferase catalytic subunit: pyrB (KDW03_03950).
3. N-Carbamoyl-L-aspartate <=> (S)-Dihydroorotate. (S)-Dihydroorotate + H2O <=> N-Carbamoyl-L-aspartate (R01993, EC 3.5.2.3). Catalysed by dihydroorotase: KDW03_05685.
4. (S)-Dihydroorotate <=> Orotate. (S)-Dihydroorotate + NAD+ <=> Orotate + H+ + NADH (R01869, EC 1.3.1.14). Catalysed by dihydroorotate dehydrogenase (NAD+) catalytic subunit: KDW03_09690.
5. Orotate + 5-Phospho-alpha-D-ribose 1-diphosphate <=> Orotidine 5'-phosphate. Orotidine 5'-phosphate + Diphosphate <=> Orotate + 5-Phospho-alpha-D-ribose 1-diphosphate (R01870, EC 2.4.2.10). Catalysed by orotate phosphoribosyltransferase: pyrE (KDW03_08900).
6. Orotidine 5'-phosphate => UMP. Orotidine 5'-phosphate <=> UMP + CO2 (R00965, EC 4.1.1.23). Catalysed by orotidine-5'-phosphate decarboxylase: pyrF (KDW03_08905).

## Pyrimidine deoxyribonucleotide biosynthesis, UDP => dTTP (module M00938, partly present)
1. UDP => dUDP. Reaction R02018.
2. dUDP <=> dUTP. ATP + dUDP <=> ADP + dUTP (R02331, EC 2.7.4.6). Catalysed by nucleoside-diphosphate kinase: ndk.
3. dUTP => dUMP. dUTP + H2O <=> dUMP + Diphosphate (R02100, EC 3.6.1.23). Catalysed by dUTP diphosphatase: dut (KDW03_07185).
4. dUMP => dTMP. 5,10-Methylenetetrahydrofolate + dUMP + NADPH + H+ <=> Tetrahydrofolate + dTMP + NADP+ (R06613, EC 2.1.1.148). Catalysed by thymidylate synthase (FAD): thyX (KDW03_06505).
5. dTMP => dTDP. ATP + dTMP <=> ADP + dTDP (R02094, EC 2.7.4.9). Catalysed by dTMP kinase: tmk (KDW03_11760).
6. dTDP <=> dTTP. ATP + dTDP <=> ADP + dTTP (R02093, EC 2.7.4.6). Catalysed by nucleoside-diphosphate kinase: ndk.

## Further reactions
- UMP => Uridine. UMP + H2O <=> Uridine + Orthophosphate (R00963, EC 3.1.3.5). Catalysed by 5'-nucleotidase: KDW03_11555.
- dUMP => dUDP. ATP + dUMP <=> ADP + dUDP (R02098, EC 2.7.4.9). Catalysed by dTMP kinase: tmk.
- dUMP => Deoxyuridine. dUMP + H2O <=> Deoxyuridine + Orthophosphate (R02102, EC 3.1.3.5). Catalysed by 5'-nucleotidase: KDW03_11555.
- dTMP => Thymidine. dTMP + H2O <=> Thymidine + Orthophosphate (R01569, EC 3.1.3.5). Catalysed by 5'-nucleotidase: KDW03_11555.
- UTP => dUTP. UTP + Formate <=> dUTP + CO2 + H2O (R11635, EC 1.1.98.6). Catalysed by ribonucleoside-triphosphate reductase (formate): KDW03_06615.
- CMP => Cytidine. CMP + H2O <=> Cytidine + Orthophosphate (R00511, EC 3.1.3.5). Catalysed by 5'-nucleotidase: KDW03_11555.
- CMP <=> CDP. ATP + CMP <=> ADP + CDP (R00512, EC 2.7.4.25). Catalysed by CMP/dCMP kinase: KDW03_12115.
- dCDP <=> dCTP. ATP + dCDP <=> ADP + dCTP (R02326, EC 2.7.4.6). Catalysed by nucleoside-diphosphate kinase: ndk.
- dCMP => Deoxycytidine. dCMP + H2O <=> Deoxycytidine + Orthophosphate (R01664, EC 3.1.3.5). Catalysed by 5'-nucleotidase: KDW03_11555.
- dCMP <=> dCDP. ATP + dCMP <=> ADP + dCDP (R01665, EC 2.7.4.25). Catalysed by CMP/dCMP kinase: KDW03_12115.
- 2'-Deoxy-5-hydroxymethylcytidine-5'-diphosphate => 2'-Deoxy-5-hydroxymethylcytidine-5'-triphosphate. 2'-Deoxy-5-hydroxymethylcytidine-5'-diphosphate + ATP <=> 2'-Deoxy-5-hydroxymethylcytidine-5'-triphosphate + ADP (R00139, EC 2.7.4.6). Catalysed by nucleoside-diphosphate kinase: ndk.
- dCTP => dUTP. dCTP + H2O <=> dUTP + Ammonia (R02325, EC 3.5.4.13). Catalysed by dCTP deaminase: dcd (KDW03_04445).
- CTP => dCTP. CTP + Formate <=> dCTP + CO2 + H2O (R11636, EC 1.1.98.6). Catalysed by ribonucleoside-triphosphate reductase (formate): KDW03_06615.
- 2',3'-Cyclic UMP => 3'-UMP. 2',3'-Cyclic UMP + H2O <=> 3'-UMP (R03538, EC 3.1.4.16). Catalysed by 2',3'-cyclic-nucleotide 2'-phosphodiesterase: KDW03_06215.
- 2',3'-Cyclic CMP => 3'-CMP. 2',3'-Cyclic CMP + H2O <=> 3'-CMP (R03929, EC 3.1.4.16). Catalysed by 2',3'-cyclic-nucleotide 2'-phosphodiesterase: KDW03_06215.

## Modules complete in this genome
- Pyrimidine ribonucleotide biosynthesis, UMP => UDP/UTP,CDP/CTP (M00052)
